UDP-4-deoxy-4-formamido-beta-L-arabinose biosynthesis in Buttiauxella izardii

Class: Nucleotide-sugar biosynthesis. Proteins placed by automatic annotation (unreviewed entries).

Sub-pathway: UDP-4-deoxy-4-formamido-beta-L-arabinose from UDP-alpha-D-glucuronate
Step 1 of 3: UDP-glucuronic acid oxidase (UDP-4-keto-hexauronic acid decarboxylating) (EC 1.1.1.305); UDP-4-amino-4-deoxy-L-arabinose formyltransferase (EC 2.1.2.13). Genes: arnA (D6029_00585, A0A3A5JZY6)
  UDP-alpha-D-glucuronate + NAD(+) = UDP-beta-L-threo-pentopyranos-4-ulose + CO2 + NADH [RHEA:24702]
  UDP-4-amino-4-deoxy-beta-L-arabinose + (6R)-10-formyltetrahydrofolate = UDP-4-deoxy-4-formamido-beta-L-arabinose + (6S)-5,6,7,8-tetrahydrofolate + H(+) [RHEA:24706]
Step 2 of 3: UDP-4-amino-4-deoxy-L-arabinose aminotransferase (EC 2.6.1.87). Genes: arnB (D6029_00575, A0A3A5K0R3)
  UDP-4-amino-4-deoxy-beta-L-arabinose + 2-oxoglutarate = UDP-beta-L-threo-pentopyranos-4-ulose + L-glutamate [RHEA:24710]
